Pentose phosphate pathway in Corynebacterium timonense 5401744
Subsystem of EMBL GEMs Corynebacterium timonense 5401744, a genome-scale metabolic model of Corynebacterium timonense 5401744. It holds 8 reactions and 7 genes.
The model file names no subsystems; reactions are grouped by the subsystem or pathway that their identifiers have in BiGG, VMH, KEGG or MetaCyc, so a group may be only a fragment of its pathway.

1. Glucose 6-phosphate dehydrogenase (G6PDH2r), EC 1.1.1.49
   D-Glucose 6-phosphate + NADP+ <=> 6-phospho-D-glucono-1,5-lactone + H+ + NADPH  (cytosol)
   Genes: WP_051011534.1

2. 6-phosphogluconolactonase (PGL), EC 3.1.1.31
   6-phospho-D-glucono-1,5-lactone + H2O => 6-Phospho-D-gluconate + H+  (cytosol)
   Genes: WP_019194591.1

3. Phosphogluconate dehydrogenase (GND), EC 1.1.1.44
   6-Phospho-D-gluconate + NADP+ => CO2 + NADPH + D-Ribulose 5-phosphate  (cytosol)
   Genes: WP_019194674.1

4. Ribulose 5-phosphate 3-epimerase (RPE), EC 5.1.3.1
   D-Ribulose 5-phosphate <=> D-Xylulose 5-phosphate  (cytosol)
   Genes: WP_019194568.1

5. Transketolase (TKT1), EC 2.2.1.1
   Alpha-D-Ribose 5-phosphate + D-Xylulose 5-phosphate <=> Glyceraldehyde 3-phosphate + Sedoheptulose 7-phosphate  (cytosol)
   Genes: WP_051011538.1

6. Transaldolase (TALA), EC 2.2.1.2
   Glyceraldehyde 3-phosphate + Sedoheptulose 7-phosphate <=> D-Erythrose 4-phosphate + D-Fructose 6-phosphate  (cytosol)
   Genes: WP_019194594.1

7. Transketolase (TKT2), EC 2.2.1.1
   D-Erythrose 4-phosphate + D-Xylulose 5-phosphate <=> D-Fructose 6-phosphate + Glyceraldehyde 3-phosphate  (cytosol)
   Genes: WP_051011538.1

8. Ribose-5-phosphate isomerase (RPI), EC 5.3.1.6
   Alpha-D-Ribose 5-phosphate <=> D-Ribulose 5-phosphate  (cytosol)
   Genes: WP_019193377.1